Organism: Veillonella parvula DSM 2008, genome GCF_000024945.1 (Negativicutes); 6 of 6 orthologous groups of one pathway present.

- GdhA, Glutamate dehydrogenase (COG0334; EC 1.4.1.2;EC 1.4.1.4): VPAR_RS07935 (WP_012864799.1, 418 aa)
  L-glutamate + NAD(+) + H2O = 2-oxoglutarate + NH4(+) + NADH + H(+); L-glutamate + NADP(+) + H2O = 2-oxoglutarate + NH4(+) + NADPH + H(+)
- GlnA, Glutamine synthetase (COG0174; EC 6.3.1.2): VPAR_RS04510 (WP_012864336.1, 634 aa)
  L-glutamate + NH4(+) + ATP = L-glutamine + ADP + phosphate + H(+)
- GltB1, Glutamate synthase domain 1 (COG0067; EC 1.4.1.13): VPAR_RS08375 (WP_012864866.1, 1526 aa)
  2 L-glutamate + NADP(+) = L-glutamine + 2-oxoglutarate + NADPH + H(+)
- GltB2, Glutamate synthase domain 2 (COG0069; EC 1.4.1.13): VPAR_RS08375 (WP_012864866.1, 1526 aa)
  2 L-glutamate + NADP(+) = L-glutamine + 2-oxoglutarate + NADPH + H(+)
- GltB3, Glutamate synthase domain 3 (COG0070; EC 1.4.1.13): VPAR_RS08375 (WP_012864866.1, 1526 aa)
  2 L-glutamate + NADP(+) = L-glutamine + 2-oxoglutarate + NADPH + H(+)
- GltD, NADPH-dependent glutamate synthase small chain (COG0493; EC 1.4.1.13): VPAR_RS08790 (WP_012864923.1, 450 aa)
  2 L-glutamate + NADP(+) = L-glutamine + 2-oxoglutarate + NADPH + H(+)

Pathway or system: Glutamine biosynthesis.
